9755 (GEMsforTrophicLevels): Tryptophan metabolism
Organism: Physeter macrocephalus
19 reactions and 24 genes.

1. HMR_3164, EC 4.2.1.17
   crotonyl-CoA + H2O -> (S)-3-hydroxybutyryl-CoA  (mitochondria)
   Genes: EHHADH and ECHS1 and HADHA
   Evidence: PMID 1735445, 8012501, 8188243, 13295248

2. HMR_3166, EC 1.1.1.35, 1.1.1.211
   (S)-3-hydroxybutyryl-CoA + NAD+ -> acetoacetyl-CoA + H+ + NADH  (mitochondria)
   Genes: HADH and HSD17B10 and HADHA
   Evidence: PMID 10231530, 10329704, 1651711, 1735445, 6773478, 7150615, 8188243, 8687463, 9553139

3. HMR_3885, EC 2.3.1.9
   acetoacetyl-CoA + CoA <-> 2 acetyl-CoA  (mitochondria)
   Genes: ACAT1
   Evidence: PMID 10064897, 10806397, 1121274, 11330060, 15733928, 1679347, 16927236, 17236799, 1735445, 1979337, 3194209, 6131897, 6378901, 7911016, 8241273, 3709573

4. HMR_4250
   2-amino-3-carboxymuconate semialdehyde -> H+ + H2O + quinolinate  (cytosol)

5. HMR_8091, EC 4.1.1.28
   3-hydroxy-L-kynurenine + H+ -> 3-hydroxykynurenamine + CO2  (cytosol)
   Genes: DDC

6. HMR_8092, EC 1.4.3.4
   3-hydroxykynurenamine + O2 -> 4,8-dihydroxyquinoline + H+ + H2O2 + NH3  (cytosol)
   Genes: MAOA or MAOB

7. HMR_8563, EC 1.2.1.4, 1.2.1.5
   H2O + indole-3-acetaldehyde + NAD+ -> 2 H+ + indoleacetate + NADH  (mitochondria)
   Genes: ALDH7A1 or ALDH2 or ALDH1B1

8. HMR_8564, EC 2.6.1.7
   AKG + kynurenine -> 4-(2-aminophenyl)-2,4-dioxobutanoate + glutamate  (cytosol)
   Genes: AADAT or KYAT3 or KYAT1

9. HMR_8565
   4-(2-aminophenyl)-2,4-dioxobutanoate -> 4-hydroxy-2-quinolinecarboxylic acid + H2O  (cytosol)

10. HMR_8566, EC 1.14.14.1
   H+ + melatonin + NADPH + O2 -> 6-hydroxymelatonin + H2O + NADP+  (cytosol)
   Genes: CYP1B1 or CYP1A1 or LOC102984795

11. RE2426, EC 3.4.21.59
   H2O + melatonin <-> 6-hydroxymelatonin + 2 H+  (cytosol)
   Evidence: PMID 12044950

12. Kynurenine-Oxoglutarate Transaminase, EC 2.6.1.7
   AKG + kynurenine <-> glutamate + H2O + 4-hydroxy-2-quinolinecarboxylic acid  (mitochondria)
   Genes: AADAT or KYAT3
   Evidence: PMID 10756023

13. Kynurenine-Oxoglutarate Transaminase, EC 2.6.1.7
   AKG + 3-hydroxy-L-kynurenine <-> glutamate + H2O + xanthurenate  (mitochondria)
   Genes: AADAT
   Evidence: PMID 10559215, 8908429

14. Alcohol Dehydrogenase, EC 1.1.1.1
   NADP+ + 5-hydroxytryptophol <-> H+ + NADPH + 5-hydroxyindoleacetaldehyde  (mitochondria)
   Genes: ADHFE1
   Evidence: PMID 10336614

15. 5-Hydroxyindoleacetaldehyde:NAD+ Oxidoreductase, Mitochondrial, EC 1.5.1.12
   H2O + NAD+ + 5-hydroxyindoleacetaldehyde -> 2 H+ + NADH + 5-hydroxyindoleacetate  (mitochondria)
   Genes: ALDH2 or ALDH4A1 or ALDH1B1
   Evidence: PMID 11306106

16. RE2439, EC 2.5.1.18
   4 H+ + 3 melatonin + 4 O2- -> 3 formyl-N-acetyl-5-methoxykynurenamine + 2 H2O  (cytosol)
   Evidence: PMID 12044950

17. Glutathione Transferase, EC 2.5.1.18
   GSH + 3-hydroxykynurenine-O-beta-D-glucoside <-> H2O + glutathionyl-3-hydroxykynurenine glucoside  (mitochondria)
   Genes: GSTK1 or ENSPCTG00005005982 or MGST1 or GSTZ1
   Evidence: PMID 10409626

18. RE2601C, EC 3.4.15.1
   H2O + melatonin <-> H+ + melatonin radical  (cytosol)
   Evidence: PMID 12044950

19. RE2746C
   melatonin radical -> cyclic-3-hydroxymelatonin + H+  (cytosol)
   Evidence: PMID 12044950